Pathway: One carbon pool by folate - Alicycliphilus denitrificans BC
KEGG pathway adn00670
Organism: Alicycliphilus denitrificans BC (Prokaryotes > Bacteria > Betaproteobacteria > Alicycliphilus)
Derived from the reference map by orthology, which does not show that the pathway is active here.
Class: Metabolism > Metabolism of cofactors and vitamins

C1-unit interconversion, prokaryotes (module M00140, partly present):
(1) Tetrahydrofolate <=> 5,10-Methylenetetrahydrofolate. 5,10-Methylenetetrahydrofolate + Glycine + H2O <=> Tetrahydrofolate + L-Serine (R00945, EC 2.1.2.1). Catalysed by glycine hydroxymethyltransferase: Alide_1929.
(2) 5,10-Methylenetetrahydrofolate <=> 5,10-Methenyltetrahydrofolate. 5,10-Methylenetetrahydrofolate + NADP+ <=> 5,10-Methenyltetrahydrofolate + NADPH (R01220, EC 1.5.1.5). Catalysed by methylenetetrahydrofolate dehydrogenase (NADP+) / methenyltetrahydrofolate cyclohydrolase: Alide_2223.
(3) 5,10-Methenyltetrahydrofolate <=> 10-Formyltetrahydrofolate. 5,10-Methenyltetrahydrofolate + H2O <=> 10-Formyltetrahydrofolate + H+ (R01655, EC 3.5.4.9). Catalysed by methylenetetrahydrofolate dehydrogenase (NADP+) / methenyltetrahydrofolate cyclohydrolase: Alide_2223.
(4) 10-Formyltetrahydrofolate <=> Tetrahydrofolate. Reaction R00943. No gene is listed for this step.

Further reactions:
5-Methyltetrahydrofolate <=> Tetrahydrofolate. 5-Methyltetrahydrofolate + L-Homocysteine <=> Tetrahydrofolate + L-Methionine (R00946, EC 2.1.1.13). Catalysed by 5-methyltetrahydrofolate--homocysteine methyltransferase: Alide_0117, Alide_0204.
Tetrahydrofolate <=> 5,10-Methylenetetrahydrofolate. [Protein]-S8-aminomethyldihydrolipoyllysine + Tetrahydrofolate <=> Dihydrolipoylprotein + 5,10-Methylenetetrahydrofolate + Ammonia (R04125, EC 2.1.2.10). Catalysed by glycine cleavage system T protein (aminomethyltransferase): Alide_2347.
5,10-Methylenetetrahydrofolate <=> Dihydrofolate. dUMP + 5,10-Methylenetetrahydrofolate <=> Dihydrofolate + dTMP (R02101, EC 2.1.1.45). Catalysed by thymidylate synthase: Alide_3000.
Dihydrofolate <=> Tetrahydrofolate. Tetrahydrofolate + NAD+ <=> Dihydrofolate + NADH + H+ (R00936, EC 1.5.1.3). Catalysed by dihydrofolate reductase: Alide_3001.
Dihydrofolate <=> Tetrahydrofolate. Tetrahydrofolate + NADP+ <=> Dihydrofolate + NADPH + H+ (R00939, EC 1.5.1.3). Catalysed by dihydrofolate reductase: Alide_3001.
5,10-Methylenetetrahydrofolate => 5-Methyltetrahydrofolate. 5-Methyltetrahydrofolate + NAD+ <=> 5,10-Methylenetetrahydrofolate + NADH + H+ (R07168, EC 1.5.1.54). Catalysed by methylenetetrahydrofolate reductase (NADH): Alide_0704.
5,10-Methenyltetrahydrofolate => Folinic acid. Folinic acid <=> 5,10-Methenyltetrahydrofolate + H2O (R02300, EC 2.1.2.10). Catalysed by glycine cleavage system T protein (aminomethyltransferase): Alide_2347.
Folinic acid => 5,10-Methenyltetrahydrofolate. ATP + Folinic acid + H+ <=> ADP + Orthophosphate + 5,10-Methenyltetrahydrofolate (R02301, EC 6.3.3.2). Catalysed by 5-formyltetrahydrofolate cyclo-ligase: Alide_0610.
5,10-Methenyltetrahydrofolate => Tetrahydrofolate. 5'-Phosphoribosylglycinamide + 5,10-Methenyltetrahydrofolate + H2O <=> 5'-Phosphoribosyl-N-formylglycinamide + Tetrahydrofolate (R04326, EC 2.1.2.2). Catalysed by phosphoribosylglycinamide formyltransferase 1: Alide_1183.
10-Formyltetrahydrofolate => Tetrahydrofolate. 10-Formyltetrahydrofolate + H2O <=> Formate + Tetrahydrofolate (R00944, EC 3.5.1.10). Catalysed by formyltetrahydrofolate deformylase: Alide_0500.
10-Formyltetrahydrofolate => Tetrahydrofolate. L-Methionyl-tRNA + 10-Formyltetrahydrofolate <=> Tetrahydrofolate + N-Formylmethionyl-tRNA (R03940, EC 2.1.2.9). Catalysed by methionyl-tRNA formyltransferase: Alide_4272.
10-Formyltetrahydrofolate <=> Tetrahydrofolate. 10-Formyltetrahydrofolate + 5'-Phosphoribosylglycinamide <=> Tetrahydrofolate + 5'-Phosphoribosyl-N-formylglycinamide (R04325, EC 2.1.2.2). Catalysed by phosphoribosylglycinamide formyltransferase 1: Alide_1183.
10-Formyltetrahydrofolate <=> Tetrahydrofolate. 10-Formyltetrahydrofolate + 1-(5'-Phosphoribosyl)-5-amino-4-imidazolecarboxamide <=> Tetrahydrofolate + 1-(5'-Phosphoribosyl)-5-formamido-4-imidazolecarboxamide (R04560, EC 2.1.2.3). Catalysed by phosphoribosylaminoimidazolecarboxamide formyltransferase / IMP cyclohydrolase: Alide_3637.
Folate => Tetrahydrofolate. Tetrahydrofolate + 2 NAD+ <=> Folate + 2 NADH + 2 H+ (R00937, EC 1.5.1.3). Catalysed by dihydrofolate reductase: Alide_3001.
Folate => Tetrahydrofolate. Tetrahydrofolate + 2 NADP+ <=> Folate + 2 NADPH + 2 H+ (R00940, EC 1.5.1.3). Catalysed by dihydrofolate reductase: Alide_3001.
Folate <=> Dihydrofolate. Dihydrofolate + NAD+ <=> Folate + NADH + H+ (R02235, EC 1.5.1.3). Catalysed by dihydrofolate reductase: Alide_3001.
Folate <=> Dihydrofolate. Dihydrofolate + NADP+ <=> Folate + NADPH + H+ (R02236, EC 1.5.1.3). Catalysed by dihydrofolate reductase: Alide_3001.

Modules complete in this genome:
Tetrahydrofolate biosynthesis, GTP => THF (M00126)
Glycine cleavage system (M00621)
